# Terpenoid backbone biosynthesis - Fervidobacterium riparium
KEGG pathway frr00900
Organism: Fervidobacterium riparium (Prokaryotes > Bacteria > Thermotogota > Fervidobacterium)
Genes are placed on KEGG's reference pathway by orthology. The organism may not use every step.
Class: Metabolism > Metabolism of terpenoids and polyketides

C5 isoprenoid biosynthesis, non-mevalonate pathway (module M00096, partly present)
1. D-Glyceraldehyde 3-phosphate + Pyruvate <=> 1-Deoxy-D-xylulose 5-phosphate. Pyruvate + D-Glyceraldehyde 3-phosphate <=> 1-Deoxy-D-xylulose 5-phosphate + CO2 (R05636, EC 2.2.1.7). Catalysed by 1-deoxy-D-xylulose-5-phosphate synthase: IB67_10455.
2. 1-Deoxy-D-xylulose 5-phosphate => 2-C-Methyl-D-erythritol 4-phosphate. 2-C-Methyl-D-erythritol 4-phosphate + NADP+ <=> 1-Deoxy-D-xylulose 5-phosphate + NADPH + H+ (R05688, EC 1.1.1.267). Catalysed by 1-deoxy-D-xylulose-5-phosphate reductoisomerase: IB67_07895.
3. 2-C-Methyl-D-erythritol 4-phosphate => 4-(Cytidine 5'-diphospho)-2-C-methyl-D-erythritol. Reaction R05633. No gene is listed for this step.
4. 4-(Cytidine 5'-diphospho)-2-C-methyl-D-erythritol => 2-Phospho-4-(cytidine 5'-diphospho)-2-C-methyl-D-erythritol. 4-(Cytidine 5'-diphospho)-2-C-methyl-D-erythritol + ATP <=> 2-Phospho-4-(cytidine 5'-diphospho)-2-C-methyl-D-erythritol + ADP (R05634, EC 2.7.1.148). Catalysed by 4-diphosphocytidyl-2-C-methyl-D-erythritol kinase: IB67_00515.
5. 2-Phospho-4-(cytidine 5'-diphospho)-2-C-methyl-D-erythritol => 2-C-Methyl-D-erythritol 2,4-cyclodiphosphate. Reaction R05637. No gene is listed for this step.
6. 2-C-Methyl-D-erythritol 2,4-cyclodiphosphate => 1-Hydroxy-2-methyl-2-butenyl 4-diphosphate. 2-C-Methyl-D-erythritol 2,4-cyclodiphosphate + 2 Reduced ferredoxin <=> 1-Hydroxy-2-methyl-2-butenyl 4-diphosphate + H2O + 2 Oxidized ferredoxin (R08689, EC 1.17.7.1). Catalysed by (E)-4-hydroxy-3-methylbut-2-enyl-diphosphate synthase: IB67_07905. Alternatively: 1-Hydroxy-2-methyl-2-butenyl 4-diphosphate + H2O + Oxidized flavodoxin <=> 2-C-Methyl-D-erythritol 2,4-cyclodiphosphate + Reduced flavodoxin (R10859, EC 1.17.7.3). Catalysed by (E)-4-hydroxy-3-methylbut-2-enyl-diphosphate synthase: IB67_07905.
7. 1-Hydroxy-2-methyl-2-butenyl 4-diphosphate => Isopentenyl diphosphate. Reaction R05884. No gene is listed for this step.
8. Isopentenyl diphosphate <=> Dimethylallyl diphosphate. Reaction R01123. No gene is listed for this step.

Further reactions
Acetyl-CoA <=> Acetoacetyl-CoA. 2 Acetyl-CoA <=> CoA + Acetoacetyl-CoA (R00238, EC 2.3.1.9). Catalysed by acetyl-CoA C-acetyltransferase: IB67_04585.
trans,trans-Farnesyl diphosphate => di-trans,poly-cis-Undecaprenyl diphosphate. trans,trans-Farnesyl diphosphate + 8 Isopentenyl diphosphate <=> di-trans,poly-cis-Undecaprenyl diphosphate + 8 Diphosphate (R06447, EC 2.5.1.31). Catalysed by undecaprenyl diphosphate synthase: IB67_10365.
